A KEGG organism pathway
Organism: Candidatus Pantoea soli (Prokaryotes > Bacteria > Enterobacteria > Pantoea)
The steps and any description are KEGG's general ones. This genome's genes are matched to them by orthology.

[Genes]
- secY (D8B20_15725): preprotein translocase subunit SecY [K03076]
- secE (D8B20_00955): preprotein translocase subunit SecE [K03073]
- secG (D8B20_02175): preprotein translocase subunit SecG [K03075]
- secD (D8B20_04415): protein translocase subunit SecD [K03072]
- secF (D8B20_04420): protein translocase subunit SecF [K03074]
- yajC (D8B20_04410): preprotein translocase subunit YajC [K03210]
- yidC (D8B20_17460): membrane protein insertase YidC [K03217]
- secA (D8B20_03335): preprotein translocase subunit SecA [K03070; EC 7.4.2.8]
- secB (D8B20_16905): protein-export chaperone SecB [K03071]
- secM (D8B20_03330): secA regulator SecM [K13301]
- D8B20_13290: signal recognition particle protein [K03106; EC 3.6.5.4]
- ffs (D8B20_04670): signal recognition particle sRNA small type [K01983]
- ftsY (D8B20_01245): signal recognition particle-docking protein FtsY [K03110]
- tatA (D8B20_00825): twin-arginine translocase TatA/TatE family subunit [K03116]
- tatB (D8B20_00830): Sec-independent protein translocase subunit TatB [K03117]
- tatC (D8B20_00835): Sec-independent protein translocase subunit TatC [K03118]
- tatE (D8B20_05025): twin-arginine translocase subunit TatE [K03425]
- D8B20_12890: signal peptidase I [K03100; EC 3.4.21.89]
- D8B20_03090: lipoprotein signal peptidase [K03101; EC 3.4.23.36]

Name of this pathway: Protein export - Candidatus Pantoea soli
KEGG pathway pdis03060
Class: Genetic Information Processing > Folding, sorting and degradation
